Propanoate degradation in Rhodothermus profundi

Class: Organic acid metabolism. Proteins placed by automatic annotation (unreviewed entries).

Member: methylisocitrate lyase (EC 4.1.3.30). Genes: SAMN04488087_2700 (A0A1M6XSN5)
  (2S,3R)-3-hydroxybutane-1,2,3-tricarboxylate = pyruvate + succinate [RHEA:16809]
